UMP biosynthesis via de novo pathway in Paramagnetospirillum magneticum AMB-1

Class: Pyrimidine metabolism. Proteins placed by automatic annotation (unreviewed entries).

Sub-pathway: (S)-dihydroorotate from bicarbonate
Step 1 of 3: carbamoyl-phosphate synthase (glutamine-hydrolyzing) (EC 6.3.5.5); glutaminase (EC 3.5.1.2). Genes: carA (amb0701, Q2W9H0)
  hydrogencarbonate + L-glutamine + 2 ATP + H2O = carbamoyl phosphate + L-glutamate + 2 ADP + phosphate + 2 H(+) [RHEA:18633]
  L-glutamine + H2O = L-glutamate + NH4(+) [RHEA:15889]
Step 1 of 3: carbamoyl-phosphate synthase (glutamine-hydrolyzing) (EC 6.3.5.5); carbamoyl-phosphate synthase (ammonia) (EC 6.3.4.16). Genes: carB (amb0702, Q2W9G9)
  hydrogencarbonate + L-glutamine + 2 ATP + H2O = carbamoyl phosphate + L-glutamate + 2 ADP + phosphate + 2 H(+) [RHEA:18633]
  hydrogencarbonate + NH4(+) + 2 ATP = carbamoyl phosphate + 2 ADP + phosphate + 2 H(+) [RHEA:18029]
Step 3 of 3: dihydroorotase (EC 3.5.2.3). Genes: pyrC (amb3614, Q2W157)
  (S)-dihydroorotate + H2O = N-carbamoyl-L-aspartate + H(+) [RHEA:24296]

Sub-pathway: orotate from (S)-dihydroorotate (quinone route)
Step 1 of 1: dihydroorotate dehydrogenase (quinone) (EC 1.3.5.2). Genes: pyrD (amb3890, Q2W0D1)
  (S)-dihydroorotate + a quinone = orotate + a quinol [RHEA:30187]

Sub-pathway: UMP from orotate
Step 1 of 2: orotate phosphoribosyltransferase (EC 2.4.2.10). Genes: pyrE (amb1314, Q2W7Q7)
  orotidine 5'-phosphate + diphosphate = orotate + 5-phospho-alpha-D-ribose 1-diphosphate [RHEA:10380]

Not placed at a step:
Other members. Genes: amb2359 (Q2W4R2)
